Organism: [Torrubiella] hemipterigena. Proteins placed by automatic annotation (unreviewed entries).

Member: succinate-semialdehyde dehydrogenase (NAD(+)) (EC 1.2.1.24); succinate-semialdehyde dehydrogenase [NAD(P)(+)] (EC 1.2.1.16); succinate-semialdehyde dehydrogenase (NADP(+)) (EC 1.2.1.79). Genes: VHEMI04947 (A0A0A1T2Q6)
  succinate semialdehyde + NAD(+) + H2O = succinate + NADH + 2 H(+) [RHEA:13217]
  succinate semialdehyde + NADP(+) + H2O = succinate + NADPH + 2 H(+) [RHEA:13213]

Pathway: 4-aminobutanoate degradation (amino-acid degradation) in [Torrubiella] hemipterigena.
